A KEGG organism pathway
Organism: Prunus avium (sweet cherry) (Eukaryotes > Plants > Eudicots > Rose family)
Derived from the reference map by orthology, which does not show that the pathway is active here.

## Reaction sequence 1
(1) L-Aspartate => Iminoaspartate. L-Aspartate + Oxygen <=> Iminoaspartate + Hydrogen peroxide (R00481, EC 1.4.3.16). Catalysed by L-aspartate oxidase: AO (110766592).
(2) Iminoaspartate => Quinolinate. Quinolinate + 2 H2O + Orthophosphate <=> Iminoaspartate + Glycerone phosphate (R04292, EC 2.5.1.72). Catalysed by quinolinate synthase: QS (110745893).
(3) Quinolinate => Nicotinate D-ribonucleotide. Nicotinate D-ribonucleotide + Diphosphate + CO2 <=> Quinolinate + 5-Phospho-alpha-D-ribose 1-diphosphate (R03348, EC 2.4.2.19). Catalysed by nicotinate-nucleotide pyrophosphorylase (carboxylating): QPT (110765461).
(4) Nicotinate D-ribonucleotide <=> Deamino-NAD+. ATP + Nicotinate D-ribonucleotide <=> Diphosphate + Deamino-NAD+ (R03005, EC 2.7.7.1, 2.7.7.18). Catalysed by nicotinamide mononucleotide adenylyltransferase: 110764473, 110764948.
(5) Deamino-NAD+ => NAD+. ATP + Deamino-NAD+ + L-Glutamine + H2O <=> AMP + Diphosphate + NAD+ + L-Glutamate (R00257, EC 6.3.5.1). Catalysed by NAD+ synthase (glutamine-hydrolysing): 110758868.

## Further reactions
  Nicotinate D-ribonucleotide <=> Nicotinate. Nicotinate D-ribonucleotide + Diphosphate + ADP + Orthophosphate <=> Nicotinate + 5-Phospho-alpha-D-ribose 1-diphosphate + ATP + H2O + H+ (R01724, EC 6.3.4.21). Catalysed by nicotinate phosphoribosyltransferase: 110766013.
  Nicotinate D-ribonucleotide => Nicotinate D-ribonucleoside. Nicotinate D-ribonucleotide + H2O <=> Nicotinate D-ribonucleoside + Orthophosphate (R03346, EC 3.1.3.5, 3.1.3.-). Catalysed by 5'-nucleotidase: 110752025; 5'/3'-nucleotidase: 110749113, 110755042, 110759487; pyrimidine and pyridine-specific 5'-nucleotidase: 110755755.
  Nicotinate D-ribonucleoside => Nicotinate. Nicotinate D-ribonucleoside + H2O <=> Nicotinate + D-Ribose (R10046, EC 3.2.2.3). Catalysed by uridine nucleosidase: URH1 (110753543), URH2 (110756945).
  Deamino-NAD+ => Nicotinate D-ribonucleotide. Deamino-NAD+ + H2O <=> AMP + Nicotinate D-ribonucleotide (R03004, EC 3.6.1.22, 3.6.1.9). Catalysed by ectonucleotide pyrophosphatase/phosphodiesterase family member 1/3: 110751007; NAD+ diphosphatase: NUDX19 (110759916); ADP-ribose/NAD+ diphosphatase: 110749975, 110760114, 110768602.
  Nicotinamide => Nicotinate. Nicotinamide + H2O <=> Nicotinate + Ammonia (R01268, EC 3.5.1.19). Catalysed by nicotinamidase: 110748322, NIC1 (110766007); nicotinamidase: 110754621.
  NAD+ => Nicotinamide D-ribonucleotide. NAD+ + H2O <=> AMP + Nicotinamide D-ribonucleotide (R00103, EC 3.6.1.22, 3.6.1.9). Catalysed by ectonucleotide pyrophosphatase/phosphodiesterase family member 1/3: 110751007; NAD+ diphosphatase: NUDX19; ADP-ribose/NAD+ diphosphatase: 110749975, 110760114, 110768602.
  Nicotinamide D-ribonucleotide <=> NAD+. ATP + Nicotinamide D-ribonucleotide <=> Diphosphate + NAD+ (R00137, EC 2.7.7.1, 2.7.7.18). Catalysed by nicotinamide mononucleotide adenylyltransferase: 110764473, 110764948.
  NAD+ => NADP+. ATP + NAD+ <=> ADP + NADP+ (R00104, EC 2.7.1.23). Catalysed by NAD+ kinase: NADK2 (110750564), NADK3 (110753146), 110753150, NADK1 (110753927).
  NAD+ => Nicotinamide. NAD+ + Histone N6-acetyl-L-lysine + H2O <=> Nicotinamide + Histone-L-lysine + O-Acetyl-ADP-ribose + H+ (R10633, EC 2.3.1.286). Catalysed by NAD-dependent protein deacetylase/lipoamidase sirtuin 4: SRT2 (110745786); NAD-dependent protein deacetylase sirtuin 6: SRT1 (110760652).
  NAD+ => Nicotinamide. NAD+ + Protein N6-acetyl-L-lysine + H2O <=> Nicotinamide + Protein lysine + O-Acetyl-ADP-ribose + H+ (R10634, EC 2.3.1.286). Catalysed by NAD-dependent protein deacetylase/lipoamidase sirtuin 4: SRT2; NAD-dependent protein deacetylase sirtuin 6: SRT1.
  Nicotinamide D-ribonucleotide => Nicotinamide-beta-riboside. Nicotinamide D-ribonucleotide + H2O <=> Nicotinamide-beta-riboside + Orthophosphate (R02323, EC 3.1.3.5, 3.1.3.-). Catalysed by 5'-nucleotidase: 110752025; 5'/3'-nucleotidase: 110749113, 110755042, 110759487; pyrimidine and pyridine-specific 5'-nucleotidase: 110755755.
  Nicotinamide-beta-riboside => Nicotinamide. Nicotinamide-beta-riboside + H2O <=> Nicotinamide + D-Ribose (R01273, EC 3.2.2.3). Catalysed by uridine nucleosidase: URH1, URH2.

This pathway is Nicotinate and nicotinamide metabolism - Prunus avium (sweet cherry).
KEGG pathway pavi00760
Class: Metabolism > Metabolism of cofactors and vitamins

## Modules complete in this genome
  NAD biosynthesis, aspartate => quinolinate => NAD (M00115)
